Organism: Mycobacterium shottsii. Proteins placed by automatic annotation (unreviewed entries).

Sub-pathway: phosphatidate from CDP-diacylglycerol
Step 1 of 1: CDP-diacylglycerol diphosphatase (EC 3.6.1.26). Genes: cdh (MSHO_48690, A0A7I7LIE6)
  a CDP-1,2-diacyl-sn-glycerol + H2O = a 1,2-diacyl-sn-glycero-3-phosphate + CMP + 2 H(+) [RHEA:15221]

Pathway: CDP-diacylglycerol degradation (phospholipid metabolism) in Mycobacterium shottsii.
